Protein translocation > nucleus > nucleocytoplasmic transport > nuclear pore complex (NPC) > outer ring > scaffold nucleoporin (ELYS)
Zea mays, MapMan bin assignment (PLAZA 5.0)

Identifier: 23.5.1.1.1.10
Parent bin: Protein translocation > nucleus > nucleocytoplasmic transport > nuclear pore complex (NPC) > outer ring

Genes assigned to this bin (4):
- LOC103625902 (E3 ubiquitin-protein ligase HOS1)
- LOC103645598 (E3 ubiquitin-protein ligase HOS1)
- Zm00001eb047720
- Zm00001eb142020
